# Vesicle trafficking > endocytic trafficking > Retromer-mediated protein recycling

Organism: Petunia axillaris
Source: MapMan bin assignment (PLAZA 5.0)

Vesicle trafficking > endocytic trafficking > Retromer-mediated protein recycling > Retromer complex (5):
Peaxi162Scf00009g00217, Peaxi162Scf00064g00736, Peaxi162Scf00077g00109, Peaxi162Scf00314g00331, Peaxi162Scf00635g00716

Vesicle trafficking > endocytic trafficking > Retromer-mediated protein recycling > regulatory factor (SNX1) (1):
Peaxi162Scf00069g00611

Vesicle trafficking > endocytic trafficking > Retromer-mediated protein recycling > regulatory factor (SNX2) (2):
Peaxi162Scf00284g00314, Peaxi162Scf00055g00149

Vesicle trafficking > endocytic trafficking > Retromer-mediated protein recycling > BLOC-1 regulatory complex (3):
Peaxi162Scf00003g00413, Peaxi162Scf00003g00416, Peaxi162Scf00019g00316

Identifier: 22.4.2
Parent bin: Vesicle trafficking > endocytic trafficking
Child terms with annotated genes: Vesicle trafficking > endocytic trafficking > Retromer-mediated protein recycling > Retromer complex (5); Vesicle trafficking > endocytic trafficking > Retromer-mediated protein recycling > regulatory factor (SNX1) (1); Vesicle trafficking > endocytic trafficking > Retromer-mediated protein recycling > regulatory factor (SNX2) (2); Vesicle trafficking > endocytic trafficking > Retromer-mediated protein recycling > BLOC-1 regulatory complex (3)
